Organism: Saccharothrix carnea. Proteins placed by automatic annotation (unreviewed entries).

Member: phosphoenolpyruvate guanylyltransferase (EC 2.7.7.105). Genes: fbiD (B0I31_101491, A0A2P8IIJ1)
  phosphoenolpyruvate + GTP + H(+) = enolpyruvoyl-2-diphospho-5'-guanosine + diphosphate [RHEA:30519]

Pathway: coenzyme F420 biosynthesis (cofactor biosynthesis) in Saccharothrix carnea.
